Organism: Lacticaseibacillus rhamnosus GG. Proteins placed by automatic annotation (unreviewed entries).

Member: phosphatidylglycerol--prolipoprotein diacylglyceryl transferase (EC 2.5.1.145). Genes: lgt (LRHM_0875, A0A7S7FN43)
  L-cysteinyl-[prolipoprotein] + a 1,2-diacyl-sn-glycero-3-phospho-(1'-sn-glycerol) = an S-1,2-diacyl-sn-glyceryl-L-cysteinyl-[prolipoprotein] + sn-glycerol 1-phosphate + H(+) [RHEA:56712]

Pathway: lipoprotein biosynthesis (diacylglyceryl transfer) (protein modification) in Lacticaseibacillus rhamnosus GG.
